L-phenylalanine biosynthesis in Bifidobacterium moukalabense DSM 27321

Class: Amino-acid biosynthesis. Proteins placed by automatic annotation (unreviewed entries).

Sub-pathway: phenylpyruvate from prephenate
Step 1 of 1: prephenate dehydratase (EC 4.2.1.51). Genes: BMOU_0180 (W4NAS1)
  prephenate + H(+) = 3-phenylpyruvate + CO2 + H2O [RHEA:21648]
